Glutathione biosynthesis in Pseudomonas arsenicoxydans

Class: Sulfur metabolism. Proteins placed by automatic annotation (unreviewed entries).

Sub-pathway: glutathione from L-cysteine and L-glutamate
Step 1 of 2: glutamate--cysteine ligase (EC 6.3.2.2). Genes: gshA (CUN61_03685, A0A4P6FW54)
  L-cysteine + L-glutamate + ATP = gamma-L-glutamyl-L-cysteine + ADP + phosphate + H(+) [RHEA:13285]
Step 2 of 2: glutathione synthase (EC 6.3.2.3). Genes: gshB (CUN61_07045, A0A4P6FYY6)
  gamma-L-glutamyl-L-cysteine + glycine + ATP = glutathione + ADP + phosphate + H(+) [RHEA:13557]
